Phosphonate and phosphinate metabolism - Amycolatopsis japonica
KEGG pathway aja00440
Organism: Amycolatopsis japonica (Prokaryotes > Bacteria > Actinomycetota > Amycolatopsis)
The steps and any description are KEGG's general ones. This genome's genes are matched to them by orthology.
Class: Metabolism > Metabolism of other amino acids

Natural products containing carbon-phosphorous bonds, so-called C-P compounds, are derivatives of phosphonate and phosphinate with substitution of alkyl group for hydrogen of phosphorus-hydrogen bonds. C-P compounds have been found in many organisms, but only protists and bacteria, mostly Actinobacteria, have biosynthetic capacity. A common reaction in the biosynthetic pathway is C-P bond forming reaction from phosphoenolpyruvate (PEP) to phosphonopyruvate (PnPy) catalyzed by PEP phosphomutase. 2-Aminoethylphosphonate (AEP) is the most abundant C-P compound in the natural world. AEP derivatives include phosphonoprotein, phosphonoglycan, and phosphonolipid. Other known C-P compounds are bioactive substances used in medicine (antibiotics) and agriculture (herbicide) such as fosfomycin, FR-33289, rhizocticin, and bialaphos.

Reactions:
* N-Monomethyl-2-aminoethylphosphonate => Phosphonoacetaldehyde. N-Monomethyl-2-aminoethylphosphonate + Oxygen + H2O <=> Phosphonoacetaldehyde + Methylamine + Hydrogen peroxide (R13384, EC 1.5.3.27). Catalysed by 2-(methylaminoethyl)phosphonate oxidase: AJAP_26125.
* 2-Aminoethylphosphonate => Phosphonoacetaldehyde. 2-Aminoethylphosphonate + Oxygen + H2O <=> Phosphonoacetaldehyde + Ammonia + Hydrogen peroxide (R13389, EC 1.5.3.27). Catalysed by 2-(methylaminoethyl)phosphonate oxidase: AJAP_26125.
